Receptor: C4J1A4
Organism: Zea mays

Ligands in cell-cell communication lists:
- A0A317Y5S0: listed by PlantPhoneDB; from orthologs
- A0A317Y6F6: listed by PlantPhoneDB; from orthologs
- B4FM74: listed by PlantPhoneDB; from orthologs
- B4FPR9: listed by PlantPhoneDB; from orthologs
- B6TE04: listed by PlantPhoneDB; from orthologs
- B6TWW2: listed by PlantPhoneDB; from orthologs
- B8A2D7: listed by PlantPhoneDB; from orthologs